A KEGG organism pathway
Organism: Pseudomonas moorei (Prokaryotes > Bacteria > other Gammaproteobacteria > Pseudomonas)
Derived from the reference map by orthology, which does not show that the pathway is active here.

Reaction sequence 1 (genes listed for only part of it):
1. Acetyl-CoA + Oxaloacetate <=> Citrate. Citrate + CoA <=> Acetyl-CoA + H2O + Oxaloacetate (R00351, EC 2.3.3.1, 2.3.3.5). Catalysed by citrate synthase: gltA (PMm318_A56250); 2-methylcitrate synthase: prpC (PMm318_A54770).
2. Citrate <=> cis-Aconitate. Citrate <=> cis-Aconitate + H2O (R01325, EC 4.2.1.3). Catalysed by aconitate hydratase 2 / 2-methylisocitrate dehydratase: acnB (PMm318_A46440); aconitate hydratase A / 2-methylisocitrate dehydratase: acnA (PMm318_A29870).
3. cis-Aconitate <=> Isocitrate. Isocitrate <=> cis-Aconitate + H2O (R01900, EC 4.2.1.3). Catalysed by aconitate hydratase 2 / 2-methylisocitrate dehydratase: acnB; aconitate hydratase A / 2-methylisocitrate dehydratase: acnA.
4. Isocitrate => Glyoxylate. Isocitrate <=> Succinate + Glyoxylate (R00479, EC 4.1.3.1). Catalysed by isocitrate/methylisocitrate lyase: aceA (PMm318_A51390).
5. Acetyl-CoA + Glyoxylate <=> (S)-Malate. (S)-Malate + CoA <=> Acetyl-CoA + H2O + Glyoxylate (R00472, EC 2.3.3.9). Catalysed by malate synthase: PMm318_A07270.
6. (S)-Malate <=> Oxaloacetate. Reaction R00342. No gene is listed for this step.

Further reactions:
* Acetyl-CoA => Acetoacetyl-CoA. 2 Acetyl-CoA <=> CoA + Acetoacetyl-CoA (R00238, EC 2.3.1.9). Catalysed by acetyl-CoA C-acetyltransferase: PMm318_A03110, PMm318_A18310, PMm318_A32650, PMm318_A41310, PMm318_A53910, PMm318_A55020.
* Acetoacetyl-CoA => (R)-3-Hydroxybutanoyl-CoA. (R)-3-Hydroxybutanoyl-CoA + NADP+ <=> Acetoacetyl-CoA + NADPH + H+ (R01977, EC 1.1.1.36). Catalysed by acetoacetyl-CoA reductase: PMm318_A03100.
* (R)-3-Hydroxybutanoyl-CoA => Crotonoyl-CoA. (R)-3-Hydroxybutanoyl-CoA <=> Crotonoyl-CoA + H2O (R03027, EC 4.2.1.55). Catalysed by 3-hydroxybutyryl-CoA dehydratase: PMm318_A60200.
* 2-Phosphoglycolate => Glycolate. 2-Phosphoglycolate + H2O <=> Glycolate + Orthophosphate (R01334, EC 3.1.3.18). Catalysed by phosphoglycolate phosphatase: PMm318_A06600, PMm318_A12820, PMm318_A26900.
* Glycolate + Oxygen <=> Glyoxylate + Hydrogen peroxide (R00475, EC 1.1.3.15). Catalysed by glycolate dehydrogenase FAD-linked subunit: glcD (PMm318_A49100); glycolate dehydrogenase FAD-binding subunit: glcE (PMm318_A49110); glycolate dehydrogenase iron-sulfur subunit: glcF (PMm318_A49120).
* Hydrogen peroxide => Oxygen. 2 Hydrogen peroxide <=> Oxygen + 2 H2O (R00009, EC 1.11.1.6). Catalysed by catalase: PMm318_A05980, katE (PMm318_A12580), PMm318_A42310, PMm318_A51890.
* Glyoxylate + L-Glutamate => 2-Oxoglutarate + Glycine. Glycine + 2-Oxoglutarate <=> Glyoxylate + L-Glutamate (R00372, EC 2.6.1.-). Catalysed by 2-aminoadipate transaminase: PMm318_A55280.
* Glyoxylate => Glycine. L-Alanine + Glyoxylate <=> Pyruvate + Glycine (R00369, EC 2.6.1.-). Catalysed by 2-aminoadipate transaminase: PMm318_A55280.
* Glycine => L-Serine. 5,10-Methylenetetrahydrofolate + Glycine + H2O <=> Tetrahydrofolate + L-Serine (R00945, EC 2.1.2.1). Catalysed by glycine hydroxymethyltransferase: PMm318_A04230, PMm318_A07530, PMm318_A50310.
* Hydroxypyruvate => D-Glycerate. D-Glycerate + NAD+ <=> Hydroxypyruvate + NADH + H+ (R01388, EC 1.1.1.29, 1.1.1.81). Catalysed by glycerate dehydrogenase: PMm318_A02520; glyoxylate/hydroxypyruvate/2-ketogluconate reductase: PMm318_A20990.
* Hydroxypyruvate => D-Glycerate. D-Glycerate + NADP+ <=> Hydroxypyruvate + NADPH + H+ (R01392, EC 1.1.1.79, 1.1.1.81). Catalysed by glyoxylate/hydroxypyruvate/2-ketogluconate reductase: PMm318_A20990.
* Glycine => Ammonia. Glycine + Tetrahydrofolate + NAD+ <=> 5,10-Methylenetetrahydrofolate + Ammonia + CO2 + NADH + H+ (R01221, EC 1.4.1.27). Catalysed by glycine cleavage system P protein (glycine dehydrogenase): gcvP_1 (PMm318_A00010), gcvP_2 (PMm318_A09660), gcvP_3 (PMm318_A50300); dihydrolipoyl dehydrogenase: lpdA_1 (PMm318_A11680), lpdA_2 (PMm318_A47050), lpdA_3 (PMm318_A56180); glycine cleavage system T protein (aminomethyltransferase): gcvT_1 (PMm318_A00030), gcvT_2 (PMm318_A09690); glycine cleavage system H protein: gcvH_1 (PMm318_A09680), gcvH_2 (PMm318_A50290).
* Glyoxylate => 2-Hydroxy-3-oxopropanoate. 2 Glyoxylate <=> 2-Hydroxy-3-oxopropanoate + CO2 (R00013, EC 4.1.1.47). Catalysed by tartronate-semialdehyde synthase: gcl (PMm318_A56360).
* Formate <=> CO2. Formate + NAD+ <=> H+ + CO2 + NADH (R00519, EC 1.17.1.9). Catalysed by formate dehydrogenase major subunit: fdnG (PMm318_A43930), fdhF (PMm318_A53210); formate dehydrogenase iron-sulfur subunit: fdxH (PMm318_A43920), PMm318_A53200; formate dehydrogenase subunit delta: PMm318_A53220; formate dehydrogenase subunit gamma: PMm318_A43910, PMm318_A53190.
* Glycolaldehyde <=> Glycolate. Glycolaldehyde + NAD+ + H2O <=> Glycolate + NADH + H+ (R01333, EC 1.2.1.21). Catalysed by lactaldehyde dehydrogenase / glycolaldehyde dehydrogenase: aldA (PMm318_A49360).
* Glycolate <=> Glyoxylate. Glycolate + NADP+ <=> Glyoxylate + NADPH + H+ (R00465, EC 1.1.1.79). Catalysed by glyoxylate/hydroxypyruvate/2-ketogluconate reductase: PMm318_A20990.
* Glycolate => Glyoxylate. Glycolate + Acceptor <=> Glyoxylate + Reduced acceptor (R00476, EC 1.1.99.14). Catalysed by glycolate dehydrogenase FAD-linked subunit: glcD; glycolate dehydrogenase FAD-binding subunit: glcE; glycolate dehydrogenase iron-sulfur subunit: glcF.
* Glycolate <=> Glyoxylate. Glycolate + NAD+ <=> Glyoxylate + NADH + H+ (R00717, EC 1.1.1.29). Catalysed by glycerate dehydrogenase: PMm318_A02520.
* L-Glutamate => L-Glutamine. ATP + L-Glutamate + Ammonia <=> ADP + Orthophosphate + L-Glutamine (R00253, EC 6.3.1.2). Catalysed by glutamine synthetase: PMm318_A09450, PMm318_A09470, glnA (PMm318_A14980), PMm318_A37220, PMm318_A41600, PMm318_A47530, PMm318_A47690, PMm318_A48780, PMm318_A59390.
* Hydroxypyruvate <=> 2-Hydroxy-3-oxopropanoate (R01394, EC 5.3.1.22). Catalysed by hydroxypyruvate isomerase: hyi (PMm318_A56370).
* D-Glycerate <=> 2-Hydroxy-3-oxopropanoate. D-Glycerate + NAD+ <=> 2-Hydroxy-3-oxopropanoate + NADH + H+ (R01745, EC 1.1.1.60). Catalysed by 2-hydroxy-3-oxopropionate reductase: PMm318_A56380.
* D-Glycerate <=> 2-Hydroxy-3-oxopropanoate. D-Glycerate + NADP+ <=> 2-Hydroxy-3-oxopropanoate + NADPH + H+ (R01747, EC 1.1.1.60). Catalysed by 2-hydroxy-3-oxopropionate reductase: PMm318_A56380.
* D-Glycerate => 2-Phospho-D-glycerate. D-Glycerate + ATP <=> 2-Phospho-D-glycerate + ADP (R08572, EC 2.7.1.165). Catalysed by glycerate 2-kinase: PMm318_A40960; glycerate 2-kinase: PMm318_A56390.
* Acetate => Acetyl-CoA. ATP + Acetate + CoA <=> AMP + Diphosphate + Acetyl-CoA (R00235, EC 6.2.1.1). Catalysed by acetyl-CoA synthetase: acs_1 (PMm318_A03630), acs_2 (PMm318_A37490), acsA (PMm318_A39400), PMm318_A41290, acs_3 (PMm318_A59640).
* 4-Hydroxy-2-oxoglutarate <=> Pyruvate + Glyoxylate (R00470, EC 4.1.3.42). Catalysed by 2-dehydro-3-deoxyphosphogluconate aldolase / (4S)-4-hydroxy-2-oxoglutarate aldolase: PMm318_A60280.
* N-Formylderivatives => Formate. N-Formyl-L-glutamate + H2O <=> Formate + L-Glutamate (R00525, EC 3.5.1.68). Catalysed by N-formylglutamate deformylase: hutG (PMm318_A15230).
* N-Formylderivatives => Formate. 10-Formyltetrahydrofolate + H2O <=> Formate + Tetrahydrofolate (R00944, EC 3.5.1.10). Catalysed by formyltetrahydrofolate deformylase: purU_1 (PMm318_A00430), purU_2 (PMm318_A07480).
* N-Formylderivatives => Formate. L-Formylkynurenine + H2O <=> Formate + L-Kynurenine (R01959, EC 3.5.1.9). Catalysed by arylformamidase: kynB (PMm318_A18690).

Name of this pathway: Glyoxylate and dicarboxylate metabolism - Pseudomonas moorei
KEGG pathway pmor00630
Class: Metabolism > Carbohydrate metabolism

Modules complete in this genome:
* Glycine cleavage system (M00621)
